Organism: Exiguobacterium chiriqhucha RW-2. Proteins placed by automatic annotation (unreviewed entries).

Sub-pathway: UMP from uracil
Step 1 of 1: uracil phosphoribosyltransferase (EC 2.4.2.9). Genes: upp (M467_09760, U1LJB0)
  UMP + diphosphate = 5-phospho-alpha-D-ribose 1-diphosphate + uracil [RHEA:13017]

Sub-pathway: UMP from uridine
Step 1 of 1: uridine/cytidine kinase (EC 2.7.1.48). Genes: udk (M467_03350, U1LG59)
  uridine + ATP = UMP + ADP + H(+) [RHEA:16825]
  cytidine + ATP = CMP + ADP + H(+) [RHEA:24674]

Pathway: UMP biosynthesis via salvage pathway (pyrimidine metabolism) in Exiguobacterium chiriqhucha RW-2.
